Trehalose degradation II

Organism: Brassica napus
Source: Plant Reactome R-BNA-1119601; GO: trehalose catabolic process (GO:0005993)

Inferred computationally, by protein orthology, from the curated rice pathway; names of forms and residue numbers follow that pathway's proteins.

Part of: Carbohydrate metabolism

Steps in order:

Reaction 1: alpha,alpha-trehalase
Equation: H2O + alpha,alpha'-trehalose → 2 beta-D-glucose
Takes place in: cytosol
Catalyst: Homologues of trehalase (LOC_OS10G37660), alpha,alpha-trehalase activity (EC 3.2.1.28)
Where:
  beta-D-glucose = D-glucopyranose
  Homologues of trehalase (LOC_OS10G37660) = any of GSBRNA2T00116170001, GSBRNA2T00096701001, GSBRNA2T00055555001, LOC106444527
Next: step 2

Reaction 2: Glucokinase
Equation: beta-D-glucose + ATP → beta-D-glucose-6-phosphate + ADP + H+
Takes place in: cytosol
Catalyst: glucokinase, glucokinase activity (EC 2.7.1.2)
Where:
  glucokinase = any of Homologues of hexokinase 3 (LOC_OS01G71320), Homologues of LOC_Os07g09890
  Homologues of hexokinase 3 (LOC_OS01G71320) = any of LOC106425081, LOC125575126, GSBRNA2T00063370001, GSBRNA2T00043321001, GSBRNA2T00072069001, GSBRNA2T00116356001, GSBRNA2T00029499001, GSBRNA2T00081329001, GSBRNA2T00124203001
  Homologues of LOC_Os07g09890 = any of LOC106449712, LOC111207313

Members (15): GSBRNA2T00029499001, GSBRNA2T00043321001, GSBRNA2T00055555001, GSBRNA2T00063370001, GSBRNA2T00072069001, GSBRNA2T00081329001, GSBRNA2T00096701001, GSBRNA2T00116170001, GSBRNA2T00116356001, GSBRNA2T00124203001, LOC106425081, LOC106444527, LOC106449712, LOC111207313, LOC125575126